Phosphatidylethanolamine biosynthesis in Acinetobacter celticus

Class: Phospholipid metabolism. Proteins placed by automatic annotation (unreviewed entries).

Sub-pathway: phosphatidylethanolamine from CDP-diacylglycerol
Step 2 of 2: phosphatidylserine decarboxylase (EC 4.1.1.65). Genes: psd (BBP83_02940, A0A1C3D1D0)
  a 1,2-diacyl-sn-glycero-3-phospho-L-serine + H(+) = a 1,2-diacyl-sn-glycero-3-phosphoethanolamine + CO2 [RHEA:20828]
